Ubiquinone biosynthesis in Olleya Bg11-27

Genome GCF_002831645.1 (Bacteroidota); 5 of 9 orthologous groups present.

- UbiA, 4-hydroxybenzoate polyprenyltransferase (COG0382; EC 2.5.1.39): CW732_RS06460 (WP_101017006.1, 301 aa), CW732_RS16090 (WP_101019458.1, 311 aa)
- UbiH, 2-polyprenyl-6-methoxyphenol hydroxylase (COG0654; EC 1.14.13.240): CW732_RS07070 (WP_101017231.1, 465 aa)
- AarF, Probable protein kinase of UbiI (COG0661): CW732_RS10150 (WP_101018112.1, 436 aa)
- UbiG, 2-polyprenyl-6-hydroxyphenol methylase (COG2227; EC 2.1.1.222): CW732_RS02600 (WP_101015699.1, 237 aa), CW732_RS03065 (WP_101020843.1, 286 aa), CW732_RS07085 (WP_101017238.1, 264 aa), CW732_RS14385 (WP_101018896.1, 243 aa), CW732_RS18220 (WP_101020319.1, 232 aa)
- COQ4, Ubiquinone biosynthesis protein COQ4 (COG5031; EC 4.1.1.130): CW732_RS18360 (WP_101020388.1, 157 aa)
Not found in this genome: UbiC (COG3161), UbiD (COG0043), UbiX (COG0163), COQ7 (COG2941)
